Organism: Sus scrofa

Receptors in cell-cell communication lists:
1. FZD1: listed by ConnectomeDB2025; inferred from the human pair; PMID 10557084, 28733458
2. FZD10: listed by ConnectomeDB2025; inferred from the human pair; PMID 28733458
3. FZD2: listed by ConnectomeDB2025; inferred from the human pair; PMID 28733458
4. FZD4: listed by ConnectomeDB2025; inferred from the human pair; PMID 28733458
5. FZD5: listed by ConnectomeDB2025; inferred from the human pair; PMID 28733458
6. FZD7: listed by ConnectomeDB2025; inferred from the human pair; PMID 18313787, 25892522, 28733458
7. FZD8: listed by ConnectomeDB2025; inferred from the human pair; PMID 18528331
8. LRP5: listed by ConnectomeDB2025; inferred from the human pair; PMID 33236989
9. LRP6: listed by ConnectomeDB2025; inferred from the human pair; PMID 18528331, 20713706, 33545636
10. ROR2: listed by ConnectomeDB2025; inferred from the human pair; PMID 15388793
11. RYK: listed by ConnectomeDB2025; inferred from the human pair; PMID 16280981

Ligand: WNT3